Organism: Priestia aryabhattai. Proteins placed by automatic annotation (unreviewed entries).

Other members. Genes: HNP21_003211 (A0A7W3NC04)

Pathway: acetoin degradation (ketone degradation) in Priestia aryabhattai.
